Regulon: Aqcoe2G024100 targets
Species: Aquilegia coerulea
Database: PlantRegMap
Method: promoter scan with the factor's binding motif, no further support

Genes with the motif in their promoter (389):
Aqcoe1G437900, Aqcoe3G336000, Aqcoe5G151900, Aqcoe3G144400, Aqcoe4G072100, Aqcoe7G171300, Aqcoe5G250900, Aqcoe6G109700, Aqcoe1G251900, Aqcoe2G214700, Aqcoe7G047700, Aqcoe7G081500, Aqcoe0131s0003, Aqcoe3G244900, Aqcoe1G092100, Aqcoe2G126700, Aqcoe1G035300, Aqcoe2G316400, Aqcoe5G004900, Aqcoe4G205200, Aqcoe1G477800, Aqcoe1G288200, Aqcoe7G052200, Aqcoe7G180000, Aqcoe5G004300,
Aqcoe1G234800, Aqcoe5G065700, Aqcoe7G398100, Aqcoe2G169100, Aqcoe1G355400, Aqcoe1G092200, Aqcoe2G400600, Aqcoe7G437900, Aqcoe1G116400, Aqcoe6G210300, Aqcoe7G042500, Aqcoe6G220500, Aqcoe2G365400, Aqcoe2G203000, Aqcoe7G262900, Aqcoe6G268200, Aqcoe0131s0002, Aqcoe6G323400, Aqcoe3G297700, Aqcoe5G236100, Aqcoe2G241400, Aqcoe5G454400, Aqcoe2G326900, Aqcoe3G361200, Aqcoe5G108800,
Aqcoe7G190700, Aqcoe1G367800, Aqcoe2G072600, Aqcoe5G081300, Aqcoe2G040000, Aqcoe2G049000, Aqcoe3G039400, Aqcoe2G111000, Aqcoe2G280900, Aqcoe3G365700, Aqcoe3G063100, Aqcoe5G094500, Aqcoe7G092100, Aqcoe5G403200, Aqcoe7G276700, Aqcoe7G125300, Aqcoe7G280800, Aqcoe6G062600, Aqcoe5G476300, Aqcoe7G421300, Aqcoe4G122600, Aqcoe1G076000, Aqcoe2G151300, Aqcoe3G053500, Aqcoe2G028200,
Aqcoe7G085900, Aqcoe1G441800, Aqcoe0086s0002, Aqcoe6G249100, Aqcoe3G017800, Aqcoe1G210600, Aqcoe5G097000, Aqcoe1G371100, Aqcoe5G065600, Aqcoe7G340900, Aqcoe6G120600, Aqcoe3G250000, Aqcoe5G454900, Aqcoe2G014600, Aqcoe3G124800, Aqcoe2G117700, Aqcoe7G090300, Aqcoe7G107700, Aqcoe3G176500, Aqcoe3G098400, Aqcoe7G153900, Aqcoe6G129500, Aqcoe7G118300, Aqcoe5G443300, Aqcoe1G460000,
Aqcoe2G418300, Aqcoe5G070800, Aqcoe3G207600, Aqcoe6G204200, Aqcoe3G392500, Aqcoe4G308700, Aqcoe5G453100, Aqcoe5G106800, Aqcoe1G072000, Aqcoe7G055100, Aqcoe5G220500, Aqcoe5G004200, Aqcoe3G059200, Aqcoe1G312200, Aqcoe4G084200, Aqcoe1G462000, Aqcoe5G443100, Aqcoe3G266400, Aqcoe5G204400, Aqcoe3G275600, Aqcoe6G087400, Aqcoe2G155800, Aqcoe6G187500, Aqcoe2G362600, Aqcoe2G167300,
Aqcoe3G050700, Aqcoe6G288800, Aqcoe6G043900, Aqcoe4G116400, Aqcoe3G142500, Aqcoe1G416900, Aqcoe7G248500, Aqcoe7G077000, Aqcoe3G314200, Aqcoe3G169500, Aqcoe2G099700, Aqcoe3G017700, Aqcoe5G192500, Aqcoe6G306900, Aqcoe5G403300, Aqcoe7G279800, Aqcoe4G158600, Aqcoe2G386500, Aqcoe3G377500, Aqcoe5G164300, Aqcoe5G276000, Aqcoe1G009000, Aqcoe7G307400, Aqcoe7G118100, Aqcoe3G426900,
Aqcoe1G120500, Aqcoe1G282600, Aqcoe5G306300, Aqcoe3G040900, Aqcoe5G435200, Aqcoe5G278000, Aqcoe1G409200, Aqcoe3G106400, Aqcoe5G152000, Aqcoe7G080700, Aqcoe5G324300, Aqcoe5G038000, Aqcoe1G465300, Aqcoe5G089500, Aqcoe4G098000, Aqcoe4G072500, Aqcoe4G078000, Aqcoe7G278200, Aqcoe0017s0007, Aqcoe5G220600, Aqcoe6G015500, Aqcoe1G028500, Aqcoe3G297500, Aqcoe7G020400, Aqcoe5G416100,
Aqcoe7G412200, Aqcoe3G089000, Aqcoe1G017900, Aqcoe3G283200, Aqcoe1G045400, Aqcoe1G031200, Aqcoe1G103200, Aqcoe1G036000, Aqcoe5G378600, Aqcoe7G063800, Aqcoe1G170300, Aqcoe3G220000, Aqcoe6G251700, Aqcoe7G039400, Aqcoe1G322900, Aqcoe2G391300, Aqcoe1G169100, Aqcoe2G073800, Aqcoe5G109200, Aqcoe3G239700, Aqcoe6G063800, Aqcoe1G014900, Aqcoe5G373300, Aqcoe4G038700, Aqcoe7G060200,
Aqcoe7G266000, Aqcoe1G217500, Aqcoe3G423500, Aqcoe6G166000, Aqcoe6G090300, Aqcoe5G378700, Aqcoe6G232800, Aqcoe7G017300, Aqcoe3G047200, Aqcoe3G188100, Aqcoe1G120700, Aqcoe0021s0003, Aqcoe4G087300, Aqcoe1G500300, Aqcoe7G323800, Aqcoe1G463800, Aqcoe2G165300, Aqcoe2G109700, Aqcoe6G139600, Aqcoe1G015100, Aqcoe5G450800, Aqcoe2G384100, Aqcoe5G463900, Aqcoe6G232600, Aqcoe6G121500,
Aqcoe3G088900, Aqcoe3G039900, Aqcoe6G306400, Aqcoe6G158300, Aqcoe1G188000, Aqcoe7G412100, Aqcoe4G159100, Aqcoe2G107700, Aqcoe7G061300, Aqcoe6G141700, Aqcoe7G347100, Aqcoe6G025900, Aqcoe7G192700, Aqcoe6G324900, Aqcoe1G042700, Aqcoe7G242600, Aqcoe1G045200, Aqcoe3G158100, Aqcoe1G127700, Aqcoe3G413400, Aqcoe0008s0015, Aqcoe5G236000, Aqcoe7G178200, Aqcoe5G005600, Aqcoe3G328100,
Aqcoe7G340000, Aqcoe2G313300, Aqcoe2G098000, Aqcoe7G010200, Aqcoe6G026000, Aqcoe1G290400, Aqcoe6G044100, Aqcoe6G255100, Aqcoe5G351900, Aqcoe1G464300, Aqcoe3G297200, Aqcoe2G117800, Aqcoe3G119400, Aqcoe6G022300, Aqcoe6G181500, Aqcoe5G307700, Aqcoe7G267000, Aqcoe1G219000, Aqcoe6G140500, Aqcoe5G164500, Aqcoe3G185800, Aqcoe6G074700, Aqcoe7G063900, Aqcoe3G248200, Aqcoe7G341300,
Aqcoe7G118000, Aqcoe4G112000, Aqcoe2G301500, Aqcoe3G444200, Aqcoe3G058900, Aqcoe2G113400, Aqcoe4G278300, Aqcoe1G188100, Aqcoe5G097800, Aqcoe3G356100, Aqcoe5G173300, Aqcoe7G358100, Aqcoe7G389100, Aqcoe4G144100, Aqcoe4G232100, Aqcoe1G187000, Aqcoe5G204300, Aqcoe1G416800, Aqcoe3G314100, Aqcoe7G347000, Aqcoe7G176900, Aqcoe6G323100, Aqcoe1G248200, Aqcoe1G252300, Aqcoe3G356000,
Aqcoe3G168000, Aqcoe6G290500, Aqcoe7G324600, Aqcoe2G304000, Aqcoe3G068200, Aqcoe1G424000, Aqcoe5G086600, Aqcoe5G087000, Aqcoe5G040800, Aqcoe2G404100, Aqcoe4G201300, Aqcoe1G108600, Aqcoe6G216500, Aqcoe0008s0007, Aqcoe5G458800, Aqcoe3G337400, Aqcoe5G106100, Aqcoe0024s0009, Aqcoe4G297600, Aqcoe7G349700, Aqcoe2G187400, Aqcoe2G409400, Aqcoe5G192600, Aqcoe2G384200, Aqcoe4G150600,
Aqcoe3G403200, Aqcoe4G129100, Aqcoe1G357800, Aqcoe3G378800, Aqcoe6G059900, Aqcoe5G108600, Aqcoe7G418800, Aqcoe7G042400, Aqcoe5G264800, Aqcoe3G014500, Aqcoe5G324400, Aqcoe2G201400, Aqcoe1G209600, Aqcoe5G094600, Aqcoe1G380800, Aqcoe5G085100, Aqcoe7G265300, Aqcoe3G022200, Aqcoe5G212800, Aqcoe4G107800, Aqcoe4G178100, Aqcoe1G406600, Aqcoe7G425400, Aqcoe2G179500, Aqcoe4G158300,
Aqcoe5G157500, Aqcoe2G137100, Aqcoe5G070700, Aqcoe6G071900, Aqcoe5G416900, Aqcoe1G390500, Aqcoe1729s0002, Aqcoe6G140800, Aqcoe5G315900, Aqcoe2G143000, Aqcoe2G181600, Aqcoe1G418400, Aqcoe6G078400, Aqcoe7G218700, Aqcoe5G134700, Aqcoe6G083000, Aqcoe2G104500, Aqcoe6G067100, Aqcoe5G194800, Aqcoe3G203100, Aqcoe3G143700, Aqcoe1G365900, Aqcoe6G259100, Aqcoe6G181800, Aqcoe1G463600,
Aqcoe3G292300, Aqcoe6G098500, Aqcoe2G001300, Aqcoe1G252400, Aqcoe1G090800, Aqcoe2G310000, Aqcoe3G407300, Aqcoe4G051800, Aqcoe6G310500, Aqcoe7G171500, Aqcoe2G077300, Aqcoe5G350900, Aqcoe2G081700, Aqcoe1G491400
